TCA cycle in Candidatus Formimonas warabiya DCMF

Genome GCF_002777255.1 (Clostridia); 11 of 16 orthologous groups present.

- AcnA, Aconitase A (COG1048; EC 4.2.1.3): DCMF_RS01750 (WP_148132839.1, 643 aa), DCMF_RS06205 (WP_214659139.1, 637 aa), DCMF_RS10405 (WP_148134369.1, 641 aa), DCMF_RS16775 (WP_148135477.1, 641 aa), DCMF_RS22620 (WP_148136523.1, 645 aa), DCMF_RS23995 (WP_148136766.1, 641 aa)
  citrate = D-threo-isocitrate
- Icd, Isocitrate dehydrogenase (COG0538; EC 1.1.1.42): DCMF_RS10400 (WP_148134368.1, 403 aa), DCMF_RS22680 (WP_148136534.1, 406 aa), DCMF_RS23960 (WP_148136759.1, 403 aa)
  D-threo-isocitrate + NADP(+) = 2-oxoglutarate + CO2 + NADPH
- LeuB, Isocitrate dehydrogenase (COG0473; EC 1.1.1.42): DCMF_RS11215 (WP_148134512.1, 357 aa)
  D-threo-isocitrate + NADP(+) = 2-oxoglutarate + CO2 + NADPH
- SucD, Succinyl-CoA synthetase, alpha subunit (COG0074; EC 6.2.1.5): DCMF_RS00465 (WP_148132610.1, 289 aa), DCMF_RS09445 (WP_148134202.1, 290 aa), DCMF_RS16055 (WP_148137945.1, 296 aa)
  succinate + ATP + CoA = succinyl-CoA + ADP + phosphate
- SucC, Succinyl-CoA synthetase, beta subunit (COG0045; EC 6.2.1.5): DCMF_RS00460 (WP_148132609.1, 382 aa), DCMF_RS09450 (WP_148134203.1, 373 aa)
  succinate + ATP + CoA = succinyl-CoA + ADP + phosphate
- SdhA, Succinate dehydrogenase, flavoprotein subunit (COG1053; EC 1.3.5.1): DCMF_RS05535 (WP_148133502.1, 587 aa), DCMF_RS06120 (WP_148133604.1, 586 aa), DCMF_RS09640 (WP_148134239.1, 572 aa)
  a quinone + succinate = fumarate + a quinol
- SdhB/FrdB, Succinate dehydrogenase, Fe-S protein subunit (COG0479; EC 1.3.5.1): DCMF_RS05530 (WP_148133501.1, 254 aa), DCMF_RS06115 (WP_148133603.1, 254 aa), DCMF_RS16040 (WP_148135350.1, 254 aa)
  a quinone + succinate = fumarate + a quinol
- TtdA, Fumarate hydratase class I, N-terminal domain (COG1951; EC 4.2.1.2): DCMF_RS06110 (WP_148133602.1, 279 aa), DCMF_RS09495 (WP_148134212.1, 285 aa), DCMF_RS09620 (WP_148134235.1, 287 aa), DCMF_RS12085 (WP_148134665.1, 281 aa)
  (S)-malate = fumarate + H2O
- FumA, Fumarate hydratase class I, C-terminal domain (COG1838; EC 4.2.1.2): DCMF_RS06105 (WP_148133601.1, 185 aa), DCMF_RS09500 (WP_148134213.1, 166 aa), DCMF_RS09625 (WP_148134236.1, 185 aa), DCMF_RS12080 (WP_148134664.1, 186 aa)
  (S)-malate = fumarate + H2O
- Mdh, Malate dehydrogenase (COG0039; EC 1.1.1.37): DCMF_RS01870 (WP_148132859.1, 413 aa)
  (S)-malate + NAD(+) = oxaloacetate + NADH + H(+)
- AllD, Malate dehydrogenase (COG2055; EC 1.1.1.37): DCMF_RS06405 (WP_214659150.1, 364 aa), DCMF_RS19405 (WP_148135951.1, 369 aa), DCMF_RS19695 (WP_148136004.1, 354 aa)
  (S)-malate + NAD(+) = oxaloacetate + NADH + H(+)
Not found in this genome: GltA (COG0372), AcnB (COG1049), IcdM (COG2838), SucA (COG0567), FumC (COG0114)
